Arginine and proline metabolism in Rhodococcus tukisamuensis NBRC 100609
Subsystem of EMBL GEMs Rhodococcus tukisamuensis NBRC 100609, a genome-scale metabolic model of Rhodococcus tukisamuensis NBRC 100609. It holds 24 reactions and 25 genes.
The model file names no subsystems; reactions are grouped by the subsystem or pathway that their identifiers have in BiGG, VMH, KEGG or MetaCyc, so a group may be only a fragment of its pathway.

1. Acetylornithine deacetylase (ACODA), EC 3.5.1.16
   N2-Acetyl-L-ornithine + H2O → Acetate + Ornithine  (cytosol)
   Genes: WP_072844833.1

2. Ornithine carbamoyltransferase (OCBT), EC 2.1.3.3
   Carbamoyl phosphate + Ornithine ⇌ L-Citrulline + H+ + Phosphate  (cytosol)
   Genes: WP_072845568.1

3. Argininosuccinate synthase (ARGSS), EC 6.3.4.5
   L-Aspartate + ATP + L-Citrulline → AMP + N(omega)-(L-Arginino)succinate + H+ + Diphosphate  (cytosol)
   Genes: WP_072845566.1

4. Argininosuccinate lyase (ARGSL), EC 4.3.2.1
   N(omega)-(L-Arginino)succinate ⇌ L-Arginine + Fumarate  (cytosol)
   Genes: WP_072845565.1

5. Ornithine transaminase (ORNTA), EC 2.6.1.13
   2-Oxoglutarate + Ornithine → L-Glutamate + L-Glutamate 5-semialdehyde  (cytosol)
   Genes: WP_072843779.1

6. L-glutamate 5-semialdehyde dehydratase (spontaneous) (G5SADs)
   L-Glutamate 5-semialdehyde → 1-Pyrroline-5-carboxylate + H+ + H2O  (cytosol)
   Genes: none (spontaneous)

7. 1-pyrroline-5-carboxylate dehydrogenase (P5CD), EC 1.5.1.12
   1-Pyrroline-5-carboxylate + 2 H2O + Nicotinamide adenine dinucleotide → L-Glutamate + H+ + Nicotinamide adenine dinucleotide - reduced  (cytosol)
   Genes: WP_072847086.1

8. N-acetylglutamate synthase (ACGS), EC 2.3.1.1
   Acetyl-CoA + L-Glutamate → N-Acetyl-L-glutamate + Coenzyme A + H+  (cytosol)
   Genes: WP_072843579.1 or WP_072844138.1 or WP_072845571.1

9. Acetylglutamate kinase (ACGK), EC 2.7.2.8
   N-Acetyl-L-glutamate + ATP → N-Acetyl-L-glutamyl 5-phosphate + ADP  (cytosol)
   Genes: WP_072845570.1

10. N-acetyl-g-glutamyl-phosphate reductase (AGPR), EC 1.2.1.38
   N-Acetyl-L-glutamate 5-semialdehyde + Nicotinamide adenine dinucleotide phosphate + Phosphate ⇌ N-Acetyl-L-glutamyl 5-phosphate + H+ + Nicotinamide adenine dinucleotide phosphate - reduced  (cytosol)
   Genes: WP_072845572.1

11. Acetylornithine transaminase (ACOTA), EC 2.6.1.11
   N2-Acetyl-L-ornithine + 2-Oxoglutarate ⇌ N-Acetyl-L-glutamate 5-semialdehyde + L-Glutamate  (cytosol)
   Genes: WP_072845569.1

12. N-acetylornithine deacetylase (NACODA)
   N-Acetyl-L-glutamate 5-semialdehyde + H2O → Acetate + L-Glutamate 5-semialdehyde  (cytosol)
   Genes: WP_072844833.1

13. Glutamate 5-kinase (GLU5K), EC 2.7.2.11
   ATP + L-Glutamate → ADP + L-Glutamate 5-phosphate  (cytosol)
   Genes: WP_072844957.1

14. Glutamate-5-semialdehyde dehydrogenase (G5SD), EC 1.2.1.41
   L-Glutamate 5-phosphate + H+ + Nicotinamide adenine dinucleotide phosphate - reduced → L-Glutamate 5-semialdehyde + Nicotinamide adenine dinucleotide phosphate + Phosphate  (cytosol)
   Genes: WP_072844968.1

15. Glutamate 5 semialdehyde dehydrogenase (G5SD2), EC 1.2.1.41
   L-Glutamate 5-phosphate + H+ + Nicotinamide adenine dinucleotide - reduced → L-Glutamate 5-semialdehyde + Nicotinamide adenine dinucleotide + Phosphate  (cytosol)
   Genes: WP_072844968.1

16. Pyrroline-5-carboxylate reductase (P5CR), EC 1.5.1.2
   1-Pyrroline-5-carboxylate + 2 H+ + Nicotinamide adenine dinucleotide phosphate - reduced → Nicotinamide adenine dinucleotide phosphate + L-Proline  (cytosol)
   Genes: WP_072842617.1

17. Proline dehydrogenase (PROD2), EC 1.5.99.8
   Flavin adenine dinucleotide oxidized + L-Proline → 1-Pyrroline-5-carboxylate + Flavin adenine dinucleotide reduced + H+  (cytosol)
   Genes: WP_083577562.1

18. Pyrroline-5-carboxylate reductase(nadh) (P5CRx), EC 1.5.99.8
   1-Pyrroline-5-carboxylate + 2 H+ + Nicotinamide adenine dinucleotide - reduced → Nicotinamide adenine dinucleotide + L-Proline  (cytosol)
   Genes: WP_072842617.1

19. Carbamoyl-phosphate synthase (glutamine-hydrolysing) (CBPS), EC 6.3.5.5
   2 ATP + L-Glutamine + H2O + Bicarbonate → 2 ADP + Carbamoyl phosphate + L-Glutamate + 2 H+ + Phosphate  (cytosol)
   Genes: WP_072846876.1 or WP_072846877.1

20. Putrescine Transaminase (PTRCTA), EC 2.6.1.82
   2-Oxoglutarate + Putrescine → 4-Aminobutanal + L-Glutamate  (cytosol)

21. Aminobutyraldehyde dehydrogenase (ABUTD), EC 1.2.1.3
   4-Aminobutanal + H2O + Nicotinamide adenine dinucleotide → 4-Aminobutanoate + 2 H+ + Nicotinamide adenine dinucleotide - reduced  (cytosol)
   Genes: WP_072842772.1

22. 4-aminobutyrate transaminase (ABTA), EC 2.6.1.19
   4-Aminobutanoate + 2-Oxoglutarate → L-Glutamate + Succinic semialdehyde  (cytosol)
   Genes: WP_072843665.1 or WP_072846242.1

23. Succinate-semialdehyde dehydrogenase (NAD) (SSALx), EC 1.2.1.24
   H2O + Nicotinamide adenine dinucleotide + Succinic semialdehyde → 2 H+ + Nicotinamide adenine dinucleotide - reduced + Succinate  (cytosol)
   Genes: WP_072843215.1 or WP_072845960.1

24. Succinate-semialdehyde dehydrogenase (NADP) (SSALy), EC 1.2.1.79
   H2O + Nicotinamide adenine dinucleotide phosphate + Succinic semialdehyde → 2 H+ + Nicotinamide adenine dinucleotide phosphate - reduced + Succinate  (cytosol)
   Genes: WP_072843215.1 or WP_072844320.1 or WP_072844746.1 or WP_072845960.1